Lanosterol biosynthesis in Mollisia scopiformis

Class: Terpene metabolism. Proteins placed by automatic annotation (unreviewed entries).

Sub-pathway: lanosterol from farnesyl diphosphate
Step 1 of 3: squalene synthase (EC 2.5.1.21). Genes: LY89DRAFT_504931 (A0A194XF18)
  2 (2E,6E)-farnesyl diphosphate + NADH + H(+) = squalene + 2 diphosphate + NAD(+) [RHEA:32299]
  2 (2E,6E)-farnesyl diphosphate + NADPH + H(+) = squalene + 2 diphosphate + NADP(+) [RHEA:32295]
Step 2 of 3: squalene monooxygenase (EC 1.14.14.17). Genes: LY89DRAFT_703032 (A0A132B364), LY89DRAFT_720744 (A0A194X2M3)
  squalene + reduced [NADPH--hemoprotein reductase] + O2 = (S)-2,3-epoxysqualene + oxidized [NADPH--hemoprotein reductase] + H2O + H(+) [RHEA:25282]
